Pathway: Sulfoquinovose metabolism - Tunturiibacter empetritectus
KEGG pathway temp00566
Organism: Tunturiibacter empetritectus (Prokaryotes > Bacteria > Acidobacteriota > Tunturiibacter)
Projected from a reference pathway through KEGG orthologs, so not all of it need apply to this organism.
Only part of this genome's gene assignments is listed here.

## Reactions
(2R)-3-Sulfolactate <=> 3-Sulfopyruvate. (2R)-3-Sulfolactate + NAD+ <=> 3-Sulfopyruvate + NADH + H+ (R07136, EC 1.1.1.37). Catalysed by malate dehydrogenase: mdh (RBB75_15095).
